Organism: Nocardia macrotermitis. Proteins placed by automatic annotation (unreviewed entries).

Member: aldose 1-epimerase (EC 5.1.3.3). Genes: mro (NRB20_03950, A0A7K0CWK8)
  alpha-D-glucose = beta-D-glucose [RHEA:10264]

Pathway: hexose metabolism (carbohydrate metabolism) in Nocardia macrotermitis.
